A KEGG organism pathway
Organism: Cryptotermes secundus (drywood termite) (Eukaryotes > Animals > Insects > other Insecta)
Derived from the reference map by orthology, which does not show that the pathway is active here.

## Interactions and regulation (reference wiring, genes placed by orthology)
* Key: -> activation, -| inhibition, => induced expression, =| repressed expression, --- binding, -+- dissociation, ..> indirect effect, -/- lost interaction, ... state change.
* 111873849 [AMFR] -> the complex of RpL40 group (RpL40, RpS27A, 111872708 [UBB_C], 111874534 [UBB_C], 111875509 [UBB_C]) + Miro group (Miro, Tom70, 111869214 [MFN2], 111870699 [MFN2], 111874739 [FKBP8]) (ubiquitination)
* Smurf -> the complex of RpL40 group + Miro group (ubiquitination)
* 111861369 [MARCH5] -> the complex of RpL40 group + Miro group (ubiquitination)
* 111863803 [AMBRA1] -> HUWE1
* HUWE1 -> the complex of RpL40 group + Miro group (ubiquitination)
* the complex of 111863840 [TOM40] + Tom70 + Tom20 -> 111861540 [SIAH1] group (111861540 [SIAH1], 111861751 [SIAH1], 111862225 [SIAH1], 111862459 [SIAH1], 111865459 [SIAH1], 111865590 [SIAH1], 111865840 [SIAH1], 111866442 [SIAH1], 111866447 [SIAH1], 111866452 [SIAH1], 111866453 [SIAH1], 111866454 [SIAH1], 111866455 [SIAH1], 111866458 [SIAH1], 111866459 [SIAH1], 111866461 [SIAH1], 111866465 [SIAH1], 111866467 [SIAH1], 111866797 [SIAH1], 111868246 [SIAH1], 111868256 [SIAH1], 111868945 [SIAH1], 111869628 [SIAH1], 111870726 [SIAH1], 111871045 [SIAH1], 111871557 [SIAH1], 111871897 [SIAH1], 111872642 [SIAH1], 111872760 [SIAH1], 111873183 [SIAH1], 111873307 [SIAH1], 111873310 [SIAH1], 111874232 [SIAH1], 111875167 [SIAH1], 117282406 [SIAH1], 117282472 [SIAH1], 117282511 [SIAH1]); ari-1; Atg6
* the complex of 111863840 [TOM40] + Tom70 + Tom20 -> park (phosphorylation)
* ari-1 -> the complex of RpL40 group + Miro group (ubiquitination)
* 111861540 [SIAH1] group -> the complex of RpL40 group + Miro group (ubiquitination)
* park -> the complex of RpL40 group + Miro group (ubiquitination)
* park -| 111869214 [MFN2]/111870699 [MFN2]
* 111869214 [MFN2]/111870699 [MFN2] --- Opa1
* IKKepsilon -> ref(2)P; 111862341 [CALCOCO2] (phosphorylation)
* 111862341 [CALCOCO2] --- Atg8a/111863890 [MAP1LC]
* ref(2)P --- Atg8a/111863890 [MAP1LC]
* 111864667 [USP15] -| Miro group
* Miro group --- ref(2)P; 111862341 [CALCOCO2]; 111866967 [NBR1]
* 111866967 [NBR1] --- Atg8a/111863890 [MAP1LC]
* Usp30 -| Miro group
* CkIIalpha/CkIIbeta -| 111868777 [FUNDC1]/111868815 [FUNDC1] (phosphorylation)
* 111868777 [FUNDC1]/111868815 [FUNDC1] --- Atg8a/111863890 [MAP1LC]
* Src64B -| 111868777 [FUNDC1]/111868815 [FUNDC1] (phosphorylation)
* 111862181 [PGAM5] -| 111868777 [FUNDC1]/111868815 [FUNDC1] (dephosphorylation)
* BNIP3 --- Atg8a/111863890 [MAP1LC]
* PEK -> eIF2alpha (phosphorylation)
* eIF2alpha -> crc
* crc => park
* Ras85D group (Ras85D, Ras64B, 111875773 [KRAS], 111874107 [MRAS]) -> sima (indirect effect)
* sima => BNIP3
* bsk -> Jra (phosphorylation)
* 111874739 [FKBP8] --- Atg8a/111863890 [MAP1LC]
* 111861809 [SAM50] --- Atg8a/111863890 [MAP1LC]
* Phb2 --- Atg8a/111863890 [MAP1LC]
* 111863329 [MTX]/111870401 [MTX] --- Atg8a/111863890 [MAP1LC]
* Rabex-5 -> 111870606 [RAB5B]/111871128 [RAB5B]
* the complex of Mon1 + Ccz1 -> Rab7
* park -> Mitf (indirect effect)
* Fis1 -> Tbc1d15-17
* Tbc1d15-17 -> Rab7

## Genes
* 111863803: uncharacterized protein LOC111863803 isoform X1 [K17985]
* 111863840: mitochondrial import receptor subunit TOM40 homolog 1 [K11518]
* Tom20 (111861658): mitochondrial import receptor subunit TOM20 homolog [K17770]
* Tom70 (111873386): mitochondrial import receptor subunit TOM70 [K17768]
* park (111863783): E3 ubiquitin-protein ligase parkin [K04556; EC 2.3.2.31]
* 111861369: E3 ubiquitin-protein ligase MARCH5 [K10660; EC 2.3.2.27]
* Smurf (111870041): E3 ubiquitin-protein ligase SMURF1 [K04678; EC 2.3.2.26]
* 111873849: E3 ubiquitin-protein ligase AMFR [K10636; EC 2.3.2.36]
* HUWE1 (111866189): E3 ubiquitin-protein ligase HUWE1 isoform X1 [K10592; EC 2.3.2.26]
* 111861540: E3 ubiquitin-protein ligase SIAH1A [K04506; EC 2.3.2.27]
* 111861751: E3 ubiquitin-protein ligase SIAH1A [K04506; EC 2.3.2.27]
* 111862225: E3 ubiquitin-protein ligase Siah1 [K04506; EC 2.3.2.27]
* 111862459: E3 ubiquitin-protein ligase Siah1 [K04506; EC 2.3.2.27]
* 111865459: E3 ubiquitin-protein ligase sina [K04506; EC 2.3.2.27]
* 111865590: putative E3 ubiquitin-protein ligase SINAT1 [K04506; EC 2.3.2.27]
* 111865840: probable E3 ubiquitin-protein ligase sinah [K04506; EC 2.3.2.27]
* 111866442: E3 ubiquitin-protein ligase SIAH1B [K04506; EC 2.3.2.27]
* 111866447: E3 ubiquitin-protein ligase SIAH1 [K04506; EC 2.3.2.27]
* 111866452: uncharacterized protein LOC111866452 [K04506; EC 2.3.2.27]
* 111866453: E3 ubiquitin-protein ligase sina-like isoform X1 [K04506; EC 2.3.2.27]
* 111866454: E3 ubiquitin-protein ligase siah-1 [K04506; EC 2.3.2.27]
* 111866455: E3 ubiquitin-protein ligase DIS1 [K04506; EC 2.3.2.27]
* 111866458: E3 ubiquitin-protein ligase siah-1 [K04506; EC 2.3.2.27]
* 111866459: E3 ubiquitin-protein ligase siah-1-like isoform X1 [K04506; EC 2.3.2.27]
* 111866461: E3 ubiquitin-protein ligase SIAH1A [K04506; EC 2.3.2.27]
* 111866465: E3 ubiquitin-protein ligase sina [K04506; EC 2.3.2.27]
* 111866467: E3 ubiquitin-protein ligase SIAH1B-like [K04506; EC 2.3.2.27]
* 111866797: E3 ubiquitin-protein ligase Siah1 [K04506; EC 2.3.2.27]
* 111868246: E3 ubiquitin-protein ligase SIAH1A [K04506; EC 2.3.2.27]
* 111868256: E3 ubiquitin-protein ligase sina [K04506; EC 2.3.2.27]
* 111868945: E3 ubiquitin-protein ligase SIAH1A [K04506; EC 2.3.2.27]
* 111869628: E3 ubiquitin-protein ligase sina [K04506; EC 2.3.2.27]
* 111870726: E3 ubiquitin-protein ligase sina-like [K04506; EC 2.3.2.27]
* 111871045: E3 ubiquitin-protein ligase sina [K04506; EC 2.3.2.27]
* 111871557: E3 ubiquitin-protein ligase Siah1 isoform X1 [K04506; EC 2.3.2.27]
* 111871897: E3 ubiquitin-protein ligase SIAH1A isoform X1 [K04506; EC 2.3.2.27]
* 111872642: E3 ubiquitin-protein ligase SIAH1 [K04506; EC 2.3.2.27]
* 111872760: E3 ubiquitin-protein ligase SIAH1B [K04506; EC 2.3.2.27]
* 111873183: E3 ubiquitin-protein ligase SIAH1A [K04506; EC 2.3.2.27]
* 111873307: E3 ubiquitin-protein ligase Siah1 isoform X1 [K04506; EC 2.3.2.27]
* 111873310: E3 ubiquitin-protein ligase SIAH1B isoform X1 [K04506; EC 2.3.2.27]
* 111874232: E3 ubiquitin-protein ligase SIAH1A-like [K04506; EC 2.3.2.27]
* 111875167: E3 ubiquitin-protein ligase SIAH1B [K04506; EC 2.3.2.27]
* 117282406: E3 ubiquitin-protein ligase SIAH1B-like [K04506; EC 2.3.2.27]
* 117282472: E3 ubiquitin-protein ligase sina-like [K04506; EC 2.3.2.27]
* 117282511: E3 ubiquitin-protein ligase SIAH1A-like [K04506; EC 2.3.2.27]
* ari-1 (111863847): E3 ubiquitin-protein ligase arih1l [K11968; EC 2.3.2.31]
* 111869214: transmembrane GTPase Marf isoform X1 [K06030; EC 3.6.5.-]
* 111870699: transmembrane GTPase Marf isoform X1 [K06030; EC 3.6.5.-]
* Miro (111865420): mitochondrial Rho GTPase isoform X1 [K07870; EC 3.6.5.-]
* RpL40 (111872533): ubiquitin-60S ribosomal protein L40 [K02927]
* RpS27A (111872467): ubiquitin-40S ribosomal protein S27a [K02977]
* 111872708: polyubiquitin-B [K08770]
* 111874534: polyubiquitin isoform X1 [K08770]
* 111875509: polyubiquitin-B [K08770]
* ref(2)P (111866178): sequestosome-1 [K14381]
* 111862341: calcium-binding and coiled-coil domain-containing protein 2 isoform X1 [K21348]
* 111866967: uncharacterized protein LOC111866967 isoform X1 [K17987]
* IKKepsilon (111863609): inhibitor of nuclear factor kappa-B kinase subunit epsilon [K05410; EC 2.7.11.10]
* Atg8a (111861481): gamma-aminobutyric acid receptor-associated protein [K08341]
* 111863890: microtubule-associated proteins 1A/1B light chain 3C [K10435]
* Atg6 (111870287): beclin-1-like protein isoform X1 [K08334]
* 111864667: ubiquitin carboxyl-terminal hydrolase 15 isoform X1 [K21343; EC 3.4.19.12]
* Usp30 (111869129): ubiquitin carboxyl-terminal hydrolase 30 homolog isoform X1 [K11851; EC 3.4.19.12]
* 111862181: serine/threonine-protein phosphatase PGAM5, mitochondrial-like isoform X1 [K15637; EC 3.1.3.16]
* CkIIalpha (111875673): casein kinase II subunit alpha isoform X1 [K03097; EC 2.7.11.1]
* CkIIbeta (111868875): casein kinase II subunit beta [K03115]
* Src64B (111868627): tyrosine-protein kinase Src64B [K05704; EC 2.7.10.2]
* 111868777: FUN14 domain-containing protein 1 [K17986]
* 111868815: FUN14 domain-containing protein 1 isoform X1 [K17986]
* BNIP3 (111866254): BCL2/adenovirus E1B 19 kDa protein-interacting protein 3 [K15464]
* 111874739: peptidyl-prolyl cis-trans isomerase FKBP8 isoform X1 [K09574; EC 5.2.1.8]
* 111861809: sorting and assembly machinery component 50 homolog isoform X1 [K07277]
* Phb2 (111861433): prohibitin-2 isoform X1 [K17081]
* 111863329: metaxin-1 [K17776]
* 111870401: metaxin-2 isoform X1 [K17776]
* PEK (111873151): eukaryotic translation initiation factor 2-alpha kinase [K08860; EC 2.7.11.1]
* eIF2alpha (111861217): eukaryotic translation initiation factor 2 subunit 1 [K03237]
* crc (111867610): uncharacterized protein LOC111867610 isoform X1 [K04374]
* bsk (111871173): stress-activated protein kinase JNK [K04440; EC 2.7.11.24]
* Jra (111864826): transcription factor AP-1 [K04448]
* Ras85D (111870385): GTPase HRas [K07827]
* 111875773: GTPase HRas [K07827]
* 111874107: ras-related protein M-Ras [K07831]
* Ras64B (111863907): ras-like protein 2 [K07830]
* sima (111872707): protein similar isoform X1 [K08268]
* foxo (111867211): forkhead box protein O isoform X2 [K09408]
* Mitf (111864099): microphthalmia-associated transcription factor [K09105]
* Rabex-5 (111874358): rab5 GDP/GTP exchange factor [K20131]
* 111870606: ras-related protein Rab-5C [K07888, K07889]
* 111871128: ras-related protein Rab-5B-like [K07888, K07889]
* Mon1 (111868959): protein SAND [K20195]
* Ccz1 (111867151): vacuolar fusion protein CCZ1 homolog [K27045]
* Rab7 (111867202): ras-related protein rab7 [K07897; EC 3.6.5.2]
* Tbc1d15-17 (111862079): TBC1 domain family member 15 isoform X1 [K20168]
* Fis1 (111871689): mitochondrial fission 1 protein [K17969]
* Atg9 (111867449): autophagy-related protein 9A isoform X1 [K17907]
* Opa1 (111867736): dynamin-like 120 kDa protein, mitochondrial isoform X1 [K17079; EC 3.6.5.5]
* TER94 (111863255): transitional endoplasmic reticulum ATPase TER94 [K13525]

This pathway is Mitophagy - animal - Cryptotermes secundus (drywood termite).
KEGG pathway csec04137
Class: Cellular Processes > Transport and catabolism
